CTP biosynthesis via de novo pathway in Sphaeramia orbicularis

Class: Pyrimidine metabolism. Proteins placed by automatic annotation (unreviewed entries).

Sub-pathway: CTP from UDP
Step 2 of 2: CTP synthase (glutamine hydrolyzing) (EC 6.3.4.2). Genes: ctps1b (A0A672Y6X8), ctps1a (A0A672YUE5)
  UTP + L-glutamine + ATP + H2O = CTP + L-glutamate + ADP + phosphate + 2 H(+) [RHEA:26426]
